THOC2: predicted functional interactions
Reactome functional interaction network. Organism: Homo sapiens.

THOC2 has a predicted functional interaction (classifier score) with CWC22 (0.91), DDX41 (0.91), FYTTD1 (0.89), VIRMA (0.91).